Organism: Arthrobacter subterraneus. Proteins placed by automatic annotation (unreviewed entries).

Sub-pathway: NH(3) and pyruvate from L-alanine
Step 1 of 1: alanine dehydrogenase (EC 1.4.1.1). Genes: SAMN04488693_11185 (A0A1G8KLI8), SAMN04488693_1135 (A0A1G8L4Q1)
  L-alanine + NAD(+) + H2O = pyruvate + NH4(+) + NADH + H(+) [RHEA:18405]

Pathway: L-alanine degradation via dehydrogenase pathway (amino-acid degradation) in Arthrobacter subterraneus.
